Pyrimidine synthesis in Proteus mirabilis CYPM1
Subsystem of AGORA2 Proteus mirabilis CYPM1, a genome-scale metabolic model of Proteus mirabilis CYPM1, version 2.01. It holds 23 reactions and 20 genes.
Reactions are grouped by the subsystem they have in other AGORA2 strains.

reaction | equation | compartment | EC | gene rule | PMID
Carbamoyl-Phosphate Synthase (Glutamine-Hydrolysing) | 2 ATP + L-glutamine + Water + Bicarbonate => 2 ADP + Carbamoyl phosphate + L-glutamate + 2 proton + hydrogenphosphate | cytoplasm | 6.3.5.5 | Proteus_mirabilis_CYPM1__.RAST.CDS.591 and Proteus_mirabilis_CYPM1__.RAST.CDS.592 | -
aspartate carbamoyltransferase | L-aspartate + Carbamoyl phosphate => N-Carbamoyl-L-aspartate + proton + hydrogenphosphate | cytoplasm | 2.1.3.2 | Proteus_mirabilis_CYPM1__.RAST.CDS.336 or Proteus_mirabilis_CYPM1__.RAST.CDS.335 | -
Dihydroorotase | (S)-dihydroorotate + Water <=> N-Carbamoyl-L-aspartate + proton | cytoplasm | 3.5.2.3 | Proteus_mirabilis_CYPM1__.RAST.CDS.2155 | -
CTP Synthase (Glutamine) | ATP + L-glutamine + Water + UTP => ADP + CTP + L-glutamate + 2 proton + hydrogenphosphate | cytoplasm | 6.3.4.2 | Proteus_mirabilis_CYPM1__.RAST.CDS.782 | -
dihydoorotic acid dehydrogenase (quinone8) | (S)-dihydroorotate + Ubiquinone-8 => Orotate + Ubiquinol-8 | cytoplasm | 1.3.5.2 | Proteus_mirabilis_CYPM1__.RAST.CDS.1290 | -
Orotidine-5-phosphate pyrophosphate phosphoribosyltransferase | Orotate + 5-Phospho-alpha-D-ribose 1-diphosphate => Orotidine 5-phosphate + Diphosphate | cytoplasm | 2.4.2.10 | Proteus_mirabilis_CYPM1__.RAST.CDS.23 | -
Orotidine-5-Phosphate Decarboxylase | proton + Orotidine 5-phosphate => Carbon dioxide + UMP | cytoplasm | 4.1.1.23 | Proteus_mirabilis_CYPM1__.RAST.CDS.1777 | -
dihydroorotic acid (menaquinone-8) | (S)-dihydroorotate + Menaquinone 8 => Menaquinol 8 + Orotate | cytoplasm | 1.3.5.2 | Proteus_mirabilis_CYPM1__.RAST.CDS.1290 | -
Uridine Kinase (ATP:Uridine) | ATP + Uridine => ADP + proton + UMP | cytoplasm | 2.7.1.213, 2.7.1.48 | Proteus_mirabilis_CYPM1__.RAST.CDS.1148 | -
cytidine kinase (dCTP:Cytidine) | Cytidine + dCTP => CMP + dCDP + proton | cytoplasm | 2.7.1.48 | Proteus_mirabilis_CYPM1__.RAST.CDS.1148 | -
cytidine kinase (dUTP:Cytidine) | Cytidine + dUTP => CMP + dUDP + proton | cytoplasm | 2.7.1.48 | Proteus_mirabilis_CYPM1__.RAST.CDS.1148 | -
cytidine kinase (dATP:Cytidine) | Cytidine + dATP => CMP + dADP + proton | cytoplasm | 2.7.1.48 | Proteus_mirabilis_CYPM1__.RAST.CDS.1148 | -
cytidine kinase (dGTP:Cytidine) | Cytidine + dGTP => CMP + dGDP + proton | cytoplasm | 2.7.1.48 | Proteus_mirabilis_CYPM1__.RAST.CDS.1148 | -
cytidine kinase (dTTP:Cytidine) | Cytidine + dTTP => CMP + dTDP + proton | cytoplasm | 2.7.1.48 | Proteus_mirabilis_CYPM1__.RAST.CDS.1148 | -
uridine kinase (GTP:Uridine) | GTP + Uridine => GDP + proton + UMP | cytoplasm | 2.7.1.48 | Proteus_mirabilis_CYPM1__.RAST.CDS.1148 | -
uridine kinase (ITP:Uridine) | ITP(3-) + Uridine => proton + IDP(3-) + UMP | cytoplasm | 2.7.1.48 | Proteus_mirabilis_CYPM1__.RAST.CDS.1148 | -
uridine kinase (UTP:Uridine) | Uridine + UTP => proton + UDP + UMP | cytoplasm | 2.7.1.48 | Proteus_mirabilis_CYPM1__.RAST.CDS.1148 | -
uridine kinase (dCTP:Uridine) | dCTP + Uridine => dCDP + proton + UMP | cytoplasm | 2.7.1.48 | Proteus_mirabilis_CYPM1__.RAST.CDS.1148 | -
uridine kinase (dUTP:Uridine) | dUTP + Uridine => dUDP + proton + UMP | cytoplasm | 2.7.1.48 | Proteus_mirabilis_CYPM1__.RAST.CDS.1148 | -
uridine kinase (dATP:Uridine) | dATP + Uridine => dADP + proton + UMP | cytoplasm | 2.7.1.48 | Proteus_mirabilis_CYPM1__.RAST.CDS.1148 | -
uridine kinase (dGTP:Uridine) | dGTP + Uridine => dGDP + proton + UMP | cytoplasm | 2.7.1.48 | Proteus_mirabilis_CYPM1__.RAST.CDS.1148 | -
uridine kinase (dTTP:Uridine) | dTTP + Uridine => dTDP + proton + UMP | cytoplasm | 2.7.1.48 | Proteus_mirabilis_CYPM1__.RAST.CDS.1148 | -
yUMP synthetase | alpha-D-Ribose 5-phosphate + uracil <=> Water + Pseudouridine 5-phosphate | cytoplasm | 4.2.1.70 | (Proteus_mirabilis_CYPM1__.RAST.CDS.299 and Proteus_mirabilis_CYPM1__.RAST.CDS.2284) or (Proteus_mirabilis_CYPM1__.RAST.CDS.1421 and Proteus_mirabilis_CYPM1__.RAST.CDS.1801 and (Proteus_mirabilis_CYPM1__.RAST.CDS.3369 or Proteus_mirabilis_CYPM1__.RAST.CDS.2834 or Proteus_mirabilis_CYPM1__.RAST.CDS.2833) and Proteus_mirabilis_CYPM1__.RAST.CDS.1351 and Proteus_mirabilis_CYPM1__.RAST.CDS.958 and Proteus_mirabilis_CYPM1__.RAST.CDS.1379) | -